Organism: Magnolia biondii
Source: MapMan bin assignment (PLAZA 5.0)

Genes assigned to this bin (1):
- MBI16_g36555_MAGBIO

MapMan bin: Multi-process regulation > G-protein-dependent signalling > heterotrimeric G-protein complex > component beta
Identifier: 27.9.2.3
Parent bin: Multi-process regulation > G-protein-dependent signalling > heterotrimeric G-protein complex
